Organism: Rugamonas rivuli. Proteins placed by automatic annotation (unreviewed entries).

Sub-pathway: L-glutamate from L-proline
Step 2 of 2: L-glutamate gamma-semialdehyde dehydrogenase (EC 1.2.1.88); proline dehydrogenase (EC 1.5.5.2). Genes: putA (GEV01_23990, A0A843SKW9)
  L-glutamate 5-semialdehyde + NAD(+) + H2O = L-glutamate + NADH + 2 H(+) [RHEA:30235]
  L-proline + a quinone = (S)-1-pyrroline-5-carboxylate + a quinol + H(+) [RHEA:23784]

Pathway: L-proline degradation into L-glutamate (amino-acid degradation) in Rugamonas rivuli.
